L-phenylalanine degradation in Streptomyces violaceoruber

Class: Amino-acid degradation. Proteins placed by automatic annotation (unreviewed entries).

Sub-pathway: acetoacetate and fumarate from L-phenylalanine
Step 4 of 6: homogentisate 1,2-dioxygenase (EC 1.13.11.5). Genes: hmgA (B1H20_05540, A0A1V0U712)
  homogentisate + O2 = 4-maleylacetoacetate + H(+) [RHEA:15449]

Not placed at a step:
Other members. Genes: B1H20_21100 (A0A1V0UEC4)
